MapMan bin: Lipid metabolism > lipid degradation > glycerol metabolism > glycerol kinase
Species: Oryza sativa Kitaake
Database: MapMan bin assignment (PLAZA 5.0)
Identifier: 5.7.4.2
Parent bin: Lipid metabolism > lipid degradation > glycerol metabolism

Genes assigned to this bin (1):
- OsKitaake04g285400
